A KEGG organism pathway
Organism: Pteropus alecto (black flying fox) (Eukaryotes > Animals > Mammals > Chiroptera)
The steps and any description are KEGG's general ones. This genome's genes are matched to them by orthology.

Interactions and regulation (reference wiring, genes placed by orthology)
Key: -> activation, -| inhibition, => induced expression, =| repressed expression, --- binding, -+- dissociation, ..> indirect effect, -/- lost interaction, ... state change.
SLC8A1/SLC8A2/SLC8A3 is linked to Sodium cation and Calcium cation (relation type not given)
Calcium cation is linked to PLCD1/PLCD4/PLCD3 and MCU (relation type not given)
PLCD1/PLCD4/PLCD3 is linked to ITPR1/ITPR2/ITPR3 via D-myo-Inositol 1,4,5-trisphosphate
PLCD1/PLCD4/PLCD3 is linked to PRKCA/PRKCB/PRKCG via Diacylglycerol
ITPR1/ITPR2/ITPR3 is linked to Calcium cation (relation type not given)
PRKCA/PRKCB/PRKCG is linked to Calcium cation (relation type not given)
CHRM1 group (CHRM1, CHRM3, CHRM5, ADRB1, ADRB2, ADRB3, DRD1, HRH2, HTR4, HTR5A, HTR6, HTR7, ADORA2A, ADORA2B, DRD5, 102881925 [HTR5]) -> GNAL/102884106 [GNAS]/102889764 [GNAS]
GNAL/102884106 [GNAS]/102889764 [GNAS] -> ADCY1 group (ADCY1, ADCY2, ADCY3, ADCY4, ADCY7, ADCY8, ADCY9)
ADCY1 group is linked to PRKACB/PRKACA via 3',5'-Cyclic AMP
PRKACB/PRKACA -| PLN (phosphorylation)
PLN -| ATP2A1/ATP2A2/ATP2A3
ATP2A1/ATP2A2/ATP2A3 is linked to Calcium cation (relation type not given)
ATP2B4 group (ATP2B4, ATP2B3, ATP2B1, ATP2B2) is linked to Calcium cation (relation type not given)
STIM1/STIM2 -> ORAI1/ORAI2/ORAI3
ORAI1/ORAI2/ORAI3 is linked to Calcium cation (relation type not given)
SLN/MRLN/ERLN -| ATP2A1/ATP2A2/ATP2A3
The complex of VDAC1/VDAC2/VDAC3 + PPIF + SLC25A4 group (SLC25A4, SLC25A6, SLC25A5, SLC25A31, 102885895 [SLC25A4S]) is linked to Calcium cation (relation type not given)
TNNC1/TNNC2 is linked to Calcium cation (relation type not given)
CACNA1C group (CACNA1C, CACNA1D, CACNA1F, CACNA1S) is linked to Calcium cation (relation type not given)
CACNA1C group -> RYR1/RYR2/RYR3
RYR1/RYR2/RYR3 is linked to Calcium cation (relation type not given)
CACNA1A/CACNA1B/CACNA1E is linked to Calcium cation (relation type not given)
CACNA1G/CACNA1H/CACNA1I is linked to Calcium cation (relation type not given)
GRIN1 group (GRIN1, GRIN2A, GRIN2B, GRIN2C, GRIN2D, GRIN3A, GRIN3B, P2RX1, P2RX2, P2RX3, P2RX4, P2RX5, P2RX6, P2RX7, 102889630 [CHRNA7]) is linked to Calcium cation (relation type not given)
HRC --- TRDN
HRC --- ATP2A1/ATP2A2/ATP2A3
PHKG1 group (PHKG1, PHKG2, PHKB, PHKA2, PHKA1) --- CALML6 group (CALML6, CALM1, CALML4, CALM2, CALM3, 102881744 [CALM], 102891673 [CALM])
CALML6 group -> MYLK3 group (MYLK3, MYLK, MYLK2, MYLK4); PDE1A/PDE1B/PDE1C; ADCY1/ADCY3/ADCY8
CALML6 group is linked to Calcium cation (relation type not given)
CALML6 group --- NOS1/NOS2/NOS3
PPP3CA group (PPP3CA, PPP3CB, PPP3CC, PPP3R1, PPP3R2) --- CALML6 group
PPP3CA group -> NFATC1 group (NFATC1, NFATC2, NFATC3, NFATC4); TFEB (dephosphorylation)
CAMK1 group (CAMK1, CAMK1D, CAMK1G, CAMK2D, CAMK2A, CAMK2B, CAMK2G, CAMK4) --- CALML6 group
EGF group (EGF, TGFA, PDGFA, PDGFB, PDGFC, PDGFD, FGF1, FGF2, FGF7, FGF9, FGF20, FGF16, FGF6, FGF8, FGF4, FGF18, FGF17, FGF5, FGF10, FGF22, FGF19, FGF21, FGF23, VEGFA, VEGFB, VEGFC, VEGFD, NGF, HGF, MST1, GDNF, 102883443 [VEGFB]) -> EGFR group (EGFR, ERBB2, ERBB3, ERBB4, PDGFRA, PDGFRB, FGFR1, FGFR2, FGFR3, FGFR4, FLT1, FLT4, KDR, NTRK1, NTRK2, NTRK3, MET, MST1R, RET, 112469042 [FLT1])
EGFR group -> PLCG1/PLCG2
PLCG1/PLCG2 is linked to ITPR1/ITPR2/ITPR3 via D-myo-Inositol 1,4,5-trisphosphate
PLCG1/PLCG2 is linked to PRKCA/PRKCB/PRKCG via Diacylglycerol
F2R group (F2R, CHRM1, CHRM2, CHRM3, ADRA1A, ADRA1B, ADRA1D, HRH1, HTR2B, HTR2C, HTR2A, AGTR1, GRPR, CCKAR, CCKBR, CXCR4, EDNRA, EDNRB, NTSR1, TACR1, TACR2, TACR3, AVPR1A, AVPR1B, OXTR, LHCGR, PTGER1, PTGER3, PTGFR, TBXA2R, PTAFR, TRHR, LTB4R2, CYSLTR1, CYSLTR2, GRM1, GRM5, 102895893 [BDKRB2]) -> GNA11 group (GNA11, GNA14, GNA15, 102877919 [GNAQ])
GNA11 group -> PLCB3 group (PLCB3, PLCB4, PLCB1, PLCB2)
PLCB3 group is linked to ITPR1/ITPR2/ITPR3 via D-myo-Inositol 1,4,5-trisphosphate
PLCB3 group is linked to PRKCA/PRKCB/PRKCG via Diacylglycerol
102891942 [TRBV]/102898423 [TRBV] -> PLCG1/PLCG2
102892050 [IGH] -> PLCG1/PLCG2
PLCE1 is linked to ITPR1/ITPR2/ITPR3 via D-myo-Inositol 1,4,5-trisphosphate
PLCE1 is linked to PRKCA/PRKCB/PRKCG via Diacylglycerol
PLCE1 is linked to 3',5'-Cyclic AMP (relation type not given)
PLCZ1 is linked to ITPR1/ITPR2/ITPR3 via D-myo-Inositol 1,4,5-trisphosphate
PLCZ1 is linked to PRKCA/PRKCB/PRKCG via Diacylglycerol
CASQ1/CASQ2 --- the complex of TRDN + ASPH + RYR1/RYR2/RYR3
PTK2B is linked to Calcium cation (relation type not given)
CD38 is linked to RYR1/RYR2/RYR3 via Cyclic ADP-ribose
CD38 is linked to ATP and NADH (relation type not given)
CD38 is linked to TPCN1/TPCN2 via Nicotinic acid adenine dinucleotide phosphate
TPCN1/TPCN2 is linked to Calcium cation (relation type not given)
SPHK2/SPHK1 is linked to Sphingosine 1-phosphate (relation type not given)
1-Phosphatidyl-1D-myo-inositol 3,5-bisphosphate is linked to TPCN1/TPCN2 and MCOLN1/MCOLN2/MCOLN3 (relation type not given)
MCOLN1/MCOLN2/MCOLN3 is linked to Calcium cation (relation type not given)
ITPKB/ITPKA/ITPKC is linked to Calcium cation (relation type not given)

Genes
PDE1A (102877768): calcium/calmodulin-dependent 3',5'-cyclic nucleotide phosphodiesterase 1A isoform X1 [K13755; EC 3.1.4.17]
CACNA1B (102877847): voltage-dependent N-type calcium channel subunit alpha-1B [K04849]
PRKACB (102877853): cAMP-dependent protein kinase catalytic subunit beta isoform X1 [K04345; EC 2.7.11.11]
RYR2 (102877858): LOW QUALITY PROTEIN: ryanodine receptor 2 [K04962]
102877919: guanine nucleotide-binding protein G(q) subunit alpha [K04634]
SLC25A4 (102878001): ADP/ATP translocase 1 [K05863]
TBXA2R (102878024): thromboxane A2 receptor [K04264]
RET (102878133): proto-oncogene tyrosine-protein kinase receptor Ret isoform X4 [K05126; EC 2.7.10.1]
FGFR3 (102878342): fibroblast growth factor receptor 3 [K05094; EC 2.7.10.1]
PLCD1 (102878454): 1-phosphatidylinositol 4,5-bisphosphate phosphodiesterase delta-1 isoform X2 [K05857; EC 3.1.4.11]
NOS2 (102878456): nitric oxide synthase, inducible [K13241; EC 1.14.13.39]
MYLK3 (102878549): myosin light chain kinase 3 isoform X1 [K00907; EC 2.7.11.18]
ATP2B4 (102878692): plasma membrane calcium-transporting ATPase 4 isoform X1 [K05850; EC 7.2.2.10]
GRM1 (102878912): metabotropic glutamate receptor 1 isoform X1 [K04603]
PLCB3 (102879238): 1-phosphatidylinositol 4,5-bisphosphate phosphodiesterase beta-3 [K05858; EC 3.1.4.11]
FGFR4 (102879288): fibroblast growth factor receptor 4 isoform X3 [K05095; EC 2.7.10.1]
CAMK4 (102879333): calcium/calmodulin-dependent protein kinase type IV [K05869; EC 2.7.11.17]
P2RX4 (102879399): P2X purinoceptor 4 [K05218]
P2RX7 (102879645): P2X purinoceptor 7 [K05220]
OXTR (102879673): oxytocin receptor [K04229]
P2RX5 (102879785): P2X purinoceptor 5 isoform X2 [K05219]
NTRK3 (102879798): NT-3 growth factor receptor isoform X1 [K05101; EC 2.7.10.1]
ADRB3 (102879929): beta-3 adrenergic receptor [K04143]
PHKG1 (102879938): phosphorylase b kinase gamma catalytic chain, skeletal muscle/heart isoform isoform X2 [K00871; EC 2.7.11.19]
NOS3 (102879945): nitric oxide synthase, endothelial isoform X1 [K13242; EC 1.14.13.39]
PHKB (102879995): LOW QUALITY PROTEIN: phosphorylase b kinase regulatory subunit beta [K07190]
EDNRB (102880014): endothelin receptor type B [K04198]
CYSLTR1 (102880019): cysteinyl leukotriene receptor 1 [K04322]
PPP3CA (102880029): serine/threonine-protein phosphatase 2B catalytic subunit alpha isoform isoform X1 [K04348; EC 3.1.3.16]
STIM1 (102880468): stromal interaction molecule 1 [K16059]
PRKCB (102880663): protein kinase C beta type [K19662; EC 2.7.11.13]
HTR5A (102880709): 5-hydroxytryptamine receptor 5A [K04161]
SLC8A1 (102880752): sodium/calcium exchanger 1 isoform X4 [K05849]
ADRB1 (102880796): beta-1 adrenergic receptor [K04141]
NFATC1 (102880857): nuclear factor of activated T-cells, cytoplasmic 1 isoform X1 [K04446]
CAMK2D (102880869): calcium/calmodulin-dependent protein kinase type II subunit delta [K04515; EC 2.7.11.17]
MCOLN3 (102881051): mucolipin-3 [K04994]
P2RX1 (102881068): P2X purinoceptor 1 [K05215]
GRIN2C (102881285): LOW QUALITY PROTEIN: glutamate receptor ionotropic, NMDA 2C [K05211]
ADCY7 (102881535): adenylate cyclase type 7 [K08047; EC 4.6.1.1]
102881744: calmodulin-like [K02183]
ITPR3 (102881783): inositol 1,4,5-trisphosphate receptor type 3 [K04960]
102881925: 5-hydroxytryptamine receptor 5 [K04161]
CACNA1I (102882076): LOW QUALITY PROTEIN: voltage-dependent T-type calcium channel subunit alpha-1I [K04856]
HTR4 (102882116): 5-hydroxytryptamine receptor 4 isoform X2 [K04160]
PHKG2 (102882222): phosphorylase b kinase gamma catalytic chain, liver/testis isoform isoform X2 [K00871; EC 2.7.11.19]
CHRM5 (102882247): muscarinic acetylcholine receptor M5 [K04133]
PTAFR (102882270): platelet-activating factor receptor isoform X2 [K04279]
ITPKB (102882476): inositol-trisphosphate 3-kinase B [K00911; EC 2.7.1.127]
CACNA1C (102882682): voltage-dependent L-type calcium channel subunit alpha-1C isoform X2 [K04850]
PHKA2 (102882713): phosphorylase b kinase regulatory subunit alpha, liver isoform isoform X1 [K07190]
GRIN2B (102882716): glutamate receptor ionotropic, NMDA 2B [K05210]
ADRB2 (102882861): beta-2 adrenergic receptor [K04142]
ERLN (102882897): small integral membrane protein 6 [K26468]
FGFR2 (102882899): fibroblast growth factor receptor 2 isoform X8 [K05093; EC 2.7.10.1]
NTRK2 (102882910): BDNF/NT-3 growth factors receptor isoform X1 [K04360; EC 2.7.10.1]
VEGFB (102882963): vascular endothelial growth factor B [K16858]
TACR3 (102883078): neuromedin-K receptor [K04224]
ADRA1D (102883086): alpha-1D adrenergic receptor [K04137]
PLCG2 (102883128): 1-phosphatidylinositol 4,5-bisphosphate phosphodiesterase gamma-2 [K05859; EC 3.1.4.11]
ORAI1 (102883130): calcium release-activated calcium channel protein 1 isoform X1 [K16056]
ATP2B3 (102883154): plasma membrane calcium-transporting ATPase 3 isoform X1 [K05850; EC 7.2.2.10]
PPP3CB (102883156): serine/threonine-protein phosphatase 2B catalytic subunit beta isoform isoform X1 [K04348; EC 3.1.3.16]
GDNF (102883167): glial cell line-derived neurotrophic factor isoform X2 [K05452]
FGF23 (102883346): fibroblast growth factor 23 [K22428]
TFEB (102883367): LOW QUALITY PROTEIN: transcription factor EB [K15590]
CHRM2 (102883382): muscarinic acetylcholine receptor M2 [K04130]
102883443: vascular endothelial growth factor B [K16858]
HRC (102883609): sarcoplasmic reticulum histidine-rich calcium-binding protein [K23450]
CAMK1 (102883933): calcium/calmodulin-dependent protein kinase type 1 isoform X1 [K08794; EC 2.7.11.17]
102884106: neuroendocrine secretory protein 55-like [K04632]
CALML6 (102884196): calmodulin-like protein 6 [K02183]
VEGFC (102884251): vascular endothelial growth factor C [K05449]
NFATC3 (102884312): LOW QUALITY PROTEIN: nuclear factor of activated T-cells, cytoplasmic 3 [K17333]
P2RX3 (102884379): P2X purinoceptor 3 [K05217]
ORAI3 (102884414): protein orai-3 [K16058]
HGF (102884470): hepatocyte growth factor isoform X1 [K05460]
ADRA1A (102884516): alpha-1A adrenergic receptor [K04135]
NOS1 (102884569): nitric oxide synthase, brain isoform X2 [K13240; EC 1.14.13.39]
ATP2A1 (102884591): sarcoplasmic/endoplasmic reticulum calcium ATPase 1 [K05853; EC 7.2.2.10]
CASQ1 (102884623): calsequestrin-1 [K23468]
ITPKA (102884690): LOW QUALITY PROTEIN: inositol-trisphosphate 3-kinase A [K00911; EC 2.7.1.127]
PLCD4 (102884893): 1-phosphatidylinositol 4,5-bisphosphate phosphodiesterase delta-4 [K05857; EC 3.1.4.11]
PDE1B (102884958): calcium/calmodulin-dependent 3',5'-cyclic nucleotide phosphodiesterase 1B isoform X1 [K13755; EC 3.1.4.17]
FGF19 (102885081): fibroblast growth factor 19 [K22603]
TRHR (102885187): thyrotropin-releasing hormone receptor [K04282]
PLCB4 (102885207): 1-phosphatidylinositol 4,5-bisphosphate phosphodiesterase beta-4 isoform X1 [K05858; EC 3.1.4.11]
ASPH (102885216): aspartyl/asparaginyl beta-hydroxylase isoform X1 [K00476; EC 1.14.11.16]
ERBB2 (102885300): LOW QUALITY PROTEIN: receptor tyrosine-protein kinase erbB-2 [K05083; EC 2.7.10.1]
ATP2B1 (102885387): plasma membrane calcium-transporting ATPase 1 isoform X2 [K05850; EC 7.2.2.10]
NGF (102885454): beta-nerve growth factor [K02582]
ATP2A2 (102885489): sarcoplasmic/endoplasmic reticulum calcium ATPase 2 [K05853; EC 7.2.2.10]
ATP2A3 (102885534): sarcoplasmic/endoplasmic reticulum calcium ATPase 3 [K05853; EC 7.2.2.10]
ADCY9 (102885676): adenylate cyclase type 9 [K08049; EC 4.6.1.1]
PLCB1 (102885781): 1-phosphatidylinositol 4,5-bisphosphate phosphodiesterase beta-1 [K05858; EC 3.1.4.11]
TNNC2 (102885782): troponin C, skeletal muscle isoform X2 [K12042]
PLN (102885812): cardiac phospholamban [K05852]
102885895: solute carrier family 25 (mitochondrial adenine nucleotide translocator), member 4/5/6/31 [K05863]
PLCB2 (102885953): 1-phosphatidylinositol 4,5-bisphosphate phosphodiesterase beta-2 [K05858; EC 3.1.4.11]
MET (102885990): hepatocyte growth factor receptor isoform X1 [K05099; EC 2.7.10.1]
CHRM1 (102885993): muscarinic acetylcholine receptor M1 [K04129]
F2R (102886001): proteinase-activated receptor 1 [K03914]
CALM1 (102886058): calmodulin-1 [K02183]
GNAL (102886226): guanine nucleotide-binding protein G(olf) subunit alpha isoform X1 [K04633]
ADCY3 (102886232): adenylate cyclase type 3 [K08043; EC 4.6.1.1]
STIM2 (102886262): stromal interaction molecule 2 [K18196]
NFATC2 (102886274): nuclear factor of activated T-cells, cytoplasmic 2 isoform X1 [K17332]
ADORA2A (102886314): LOW QUALITY PROTEIN: adenosine receptor A2a [K04266]
ITPKC (102886371): LOW QUALITY PROTEIN: inositol-trisphosphate 3-kinase C [K00911; EC 2.7.1.127]
PTK2B (102886432): protein-tyrosine kinase 2-beta [K05871; EC 2.7.10.2]
FGF21 (102886540): fibroblast growth factor 21 [K22429]
HTR2B (102886552): 5-hydroxytryptamine receptor 2B [K04157]
GRPR (102886650): gastrin-releasing peptide receptor [K04169]
PRKACA (102886679): cAMP-dependent protein kinase catalytic subunit alpha [K04345; EC 2.7.11.11]
VDAC1 (102887036): voltage-dependent anion-selective channel protein 1 [K05862]
PRKCA (102887078): protein kinase C alpha type [K02677; EC 2.7.11.13]
HTR2C (102887090): 5-hydroxytryptamine receptor 2C isoform X1 [K04157]
PLCZ1 (102887168): 1-phosphatidylinositol 4,5-bisphosphate phosphodiesterase zeta-1 [K05861; EC 3.1.4.11]
SPHK2 (102887299): sphingosine kinase 2 isoform X2 [K04718; EC 2.7.1.91]
RYR3 (102887448): ryanodine receptor 3 [K04963]
ADCY1 (102887497): adenylate cyclase type 1 [K08041; EC 4.6.1.1]
NTSR1 (102887535): neurotensin receptor type 1 [K04211]
CASQ2 (102887613): calsequestrin-2 isoform X1 [K23445]
PDGFRB (102887643): platelet-derived growth factor receptor beta isoform X1 [K05089; EC 2.7.10.1]
TGFA (102887662): protransforming growth factor alpha isoform X1 [K08774]
GRIN2D (102887718): glutamate receptor ionotropic, NMDA 2D [K05212]
FGF7 (102887777): fibroblast growth factor 7 [K04358]
FGF9 (102887882): fibroblast growth factor 9 [K04358]
FGF20 (102888098): fibroblast growth factor 20 [K04358]
CXCR4 (102888277): C-X-C chemokine receptor type 4 [K04189]
CACNA1D (102888351): voltage-dependent L-type calcium channel subunit alpha-1D [K04851]
CAMK2A (102888385): calcium/calmodulin-dependent protein kinase type II subunit alpha isoform X1 [K04515; EC 2.7.11.17]
GNA11 (102888619): guanine nucleotide-binding protein subunit alpha-11 [K04635]
NFATC4 (102888827): nuclear factor of activated T-cells, cytoplasmic 4 [K17334]
GNA15 (102888860): guanine nucleotide-binding protein subunit alpha-15 [K04637]
PRKCG (102888961): protein kinase C gamma type [K19663; EC 2.7.11.13]
CAMK2B (102888982): calcium/calmodulin-dependent protein kinase type II subunit beta [K04515; EC 2.7.11.17]
CACNA1G (102889039): voltage-dependent T-type calcium channel subunit alpha-1G isoform X6 [K04854]
VEGFD (102889143): vascular endothelial growth factor D [K05449]
ATP2B2 (102889420): plasma membrane calcium-transporting ATPase 2 isoform X1 [K05850; EC 7.2.2.10]
AVPR1B (102889440): vasopressin V1b receptor [K04227]
102889630: nicotinic acetylcholine receptor alpha-7 [K04809]
CD38 (102889755): ADP-ribosyl cyclase/cyclic ADP-ribose hydrolase 1 [K01242; EC 3.2.2.6, 2.4.99.20]
102889764: guanine nucleotide-binding protein G(s) subunit alpha isoforms XLas [K04632]
FLT4 (102889771): vascular endothelial growth factor receptor 3 [K05097; EC 2.7.10.1]
GRIN3B (102889943): LOW QUALITY PROTEIN: glutamate receptor ionotropic, NMDA 3B [K05214]
PDE1C (102890067): calcium/calmodulin-dependent 3',5'-cyclic nucleotide phosphodiesterase 1C isoform X3 [K13755; EC 3.1.4.17]
CCKBR (102890087): gastrin/cholecystokinin type B receptor [K04195]
TRDN (102890135): triadin [K23449]
FGF16 (102890153): fibroblast growth factor 16 [K04358]
TPCN1 (102890223): two pore calcium channel protein 1 [K16896]
PTGER3 (102890353): prostaglandin E2 receptor EP3 subtype isoform X1 [K04260]
VEGFA (102890394): vascular endothelial growth factor A isoform X2 [K05448]
SLC8A2 (102890460): sodium/calcium exchanger 2 [K05849]
ADCY4 (102890575): adenylate cyclase type 4 [K08044; EC 4.6.1.1]
PDGFC (102890668): platelet-derived growth factor C isoform X1 [K05450]
CHRM3 (102890762): muscarinic acetylcholine receptor M3 [K04131]
MYLK (102890778): myosin light chain kinase, smooth muscle isoform X1 [K00907; EC 2.7.11.18]
LTB4R2 (102890814): leukotriene B4 receptor 2 [K04297]
CACNA1H (102890816): voltage-dependent T-type calcium channel subunit alpha-1H isoform X2 [K04855]
HRH1 (102890827): histamine H1 receptor [K04149]
SLC8A3 (102890976): sodium/calcium exchanger 3 [K05849]
FLT1 (102891095): vascular endothelial growth factor receptor 1 isoform X2 [K05096; EC 2.7.10.1]
ADRA1B (102891192): alpha-1B adrenergic receptor [K04136]
MST1R (102891277): macrophage-stimulating protein receptor isoform X1 [K05100; EC 2.7.10.1]
P2RX2 (102891282): P2X purinoceptor 2 [K05216]
RYR1 (102891286): ryanodine receptor 1 [K04961]
HTR2A (102891388): 5-hydroxytryptamine receptor 2A [K04157]
DRD5 (102891476): D(1B) dopamine receptor [K05840]
MCOLN2 (102891479): LOW QUALITY PROTEIN: mucolipin-2 [K04993]
EGF (102891552): pro-epidermal growth factor isoform X1 [K04357]
102891673: calmodulin-like [K02183]
CACNA1A (102891789): voltage-dependent P/Q-type calcium channel subunit alpha-1A [K04344]
MYLK2 (102891799): myosin light chain kinase 2, skeletal/cardiac muscle [K00907; EC 2.7.11.18]
102891942: T-cell receptor beta chain V region [K10785]
LHCGR (102892001): lutropin-choriogonadotropic hormone receptor [K04248]
102892050: immunoglobulin heavy chain [K06856]
FGF6 (102892141): fibroblast growth factor 6 [K04358]
VDAC3 (102892527): voltage-dependent anion-selective channel protein 3 isoform X1 [K15041]
PHKA1 (102892742): phosphorylase b kinase regulatory subunit alpha, skeletal muscle isoform isoform X1 [K07190]
SPHK1 (102892759): sphingosine kinase 1 isoform X1 [K04718; EC 2.7.1.91]
CALML4 (102893109): LOW QUALITY PROTEIN: calmodulin-like protein 4 [K02183]
FGF8 (102893226): fibroblast growth factor 8 isoform X4 [K04358]
FGF4 (102893244): fibroblast growth factor 4 [K04358]
ADCY2 (102893265): adenylate cyclase type 2 [K08042; EC 4.6.1.1]
MST1 (102893322): hepatocyte growth factor-like protein [K23441]
TPCN2 (102893492): two pore calcium channel protein 2 [K14077]
EGFR (102893495): epidermal growth factor receptor [K04361; EC 2.7.10.1]
CACNA1F (102893611): voltage-dependent L-type calcium channel subunit alpha-1F isoform X1 [K04853]
PDGFA (102893670): platelet-derived growth factor subunit A [K04359]
CYSLTR2 (102893838): cysteinyl leukotriene receptor 2 [K04323]
CAMK1D (102893878): calcium/calmodulin-dependent protein kinase type 1D [K08794; EC 2.7.11.17]
PTGER1 (102894012): prostaglandin E2 receptor EP1 subtype [K04258]
FGF18 (102894115): fibroblast growth factor 18 [K04358]
GRM5 (102894122): LOW QUALITY PROTEIN: metabotropic glutamate receptor 5 [K04604]
PDGFD (102894123): platelet-derived growth factor D isoform X1 [K05450]
FGF1 (102894192): fibroblast growth factor 1 isoform X1 [K18496]
CALM2 (102894226): calmodulin-2 isoform X1 [K02183]
FGF17 (102894279): fibroblast growth factor 17 isoform X1 [K04358]
MYLK4 (102894361): myosin light chain kinase family member 4 [K00907; EC 2.7.11.18]
P2RX6 (102894381): P2X purinoceptor 6 [K05221]
TACR2 (102894404): substance-K receptor [K04223]
GRIN1 (102894415): glutamate receptor ionotropic, NMDA 1 [K05208]
PPP3R1 (102894471): calcineurin subunit B type 1 [K06268]
CACNA1E (102894818): LOW QUALITY PROTEIN: voltage-dependent R-type calcium channel subunit alpha-1E [K04852]
ADORA2B (102894821): adenosine receptor A2b [K04267]
ITPR1 (102894982): inositol 1,4,5-trisphosphate receptor type 1 [K04958]
HTR6 (102895204): 5-hydroxytryptamine receptor 6 [K04162]
PDGFRA (102895362): platelet-derived growth factor receptor alpha isoform X1 [K04363; EC 2.7.10.1]
ERBB3 (102895392): receptor tyrosine-protein kinase erbB-3 [K05084; EC 2.7.10.1]
PPP3R2 (102895490): calcineurin subunit B type 2 [K06268]
ERBB4 (102895574): receptor tyrosine-protein kinase erbB-4 [K05085; EC 2.7.10.1]
PPIF (102895596): peptidyl-prolyl cis-trans isomerase F, mitochondrial [K09565; EC 5.2.1.8]
AGTR1 (102895602): type-1 angiotensin II receptor [K04166]
FGF5 (102895642): fibroblast growth factor 5 [K04358]
GRIN3A (102895744): glutamate receptor ionotropic, NMDA 3A isoform X2 [K05213]
102895893: bradykinin receptor B2 [K03916]
FGF10 (102895922): fibroblast growth factor 10 [K04358]
CAMK2G (102896030): calcium/calmodulin-dependent protein kinase type II subunit gamma [K04515; EC 2.7.11.17]
CAMK1G (102896085): calcium/calmodulin-dependent protein kinase type 1G [K08794; EC 2.7.11.17]
CACNA1S (102896136): voltage-dependent L-type calcium channel subunit alpha-1S [K04857]
PLCG1 (102896228): 1-phosphatidylinositol 4,5-bisphosphate phosphodiesterase gamma-1 isoform X1 [K01116; EC 3.1.4.11]
MCU (102896287): calcium uniporter protein, mitochondrial [K20858]
ITPR2 (102896356): inositol 1,4,5-trisphosphate receptor type 2 isoform X1 [K04959]
SLC25A6 (102896364): ADP/ATP translocase 3 [K05863]
MCOLN1 (102896366): mucolipin-1 isoform X2 [K04992]
SLC25A5 (102896575): ADP/ATP translocase 2 [K05863]
TACR1 (102896580): substance-P receptor [K04222]
KDR (102896638): vascular endothelial growth factor receptor 2 [K05098; EC 2.7.10.1]
PLCD3 (102896686): 1-phosphatidylinositol 4,5-bisphosphate phosphodiesterase delta-3 [K05857; EC 3.1.4.11]
ADCY8 (102896789): adenylate cyclase type 8 isoform X1 [K08048; EC 4.6.1.1]
FGF22 (102896895): fibroblast growth factor 22 [K04358]
SLN (102897108): sarcolipin [K22642]
CALM3 (102897273): calmodulin-3 [K02183]
SLC25A31 (102897294): ADP/ATP translocase 4 [K05863]
PTGFR (102897468): prostaglandin F2-alpha receptor isoform X1 [K04262]
TNNC1 (102897540): troponin C, slow skeletal and cardiac muscles [K05865]
PDGFB (102897699): platelet-derived growth factor subunit B isoform X1 [K17386]
DRD1 (102897814): D(1A) dopamine receptor [K04144]
ORAI2 (102898031): protein orai-2 [K16057]
AVPR1A (102898127): LOW QUALITY PROTEIN: vasopressin V1a receptor [K04226]
EDNRA (102898148): endothelin-1 receptor [K04197]
VDAC2 (102898192): voltage-dependent anion-selective channel protein 2 [K15040]
HRH2 (102898316): histamine H2 receptor [K04150]
HTR7 (102898318): 5-hydroxytryptamine receptor 7 isoform X1 [K04163]
PLCE1 (102898319): 1-phosphatidylinositol 4,5-bisphosphate phosphodiesterase epsilon-1 isoform X1 [K05860; EC 3.1.4.11]
GRIN2A (102898336): glutamate receptor ionotropic, NMDA 2A [K05209]
102898423: T-cell receptor beta chain V region [K10785]
PPP3CC (102898473): serine/threonine-protein phosphatase 2B catalytic subunit gamma isoform isoform X1 [K04348; EC 3.1.3.16]
CCKAR (102898527): cholecystokinin receptor type A [K04194]
FGFR1 (102898943): fibroblast growth factor receptor 1 isoform X9 [K04362; EC 2.7.10.1]
GNA14 (102899020): guanine nucleotide-binding protein subunit alpha-14 [K04636]
MRLN (107195905): myoregulin [K22643]
FGF2 (107196088): fibroblast growth factor 2 [K18497]
112469042: vascular endothelial growth factor receptor kdr-like [K05096; EC 2.7.10.1]
NTRK1 (112472150): high affinity nerve growth factor receptor [K03176; EC 2.7.10.1]

Compounds on the reference map, across all species
ATP; NADH; Calcium cation; Diacylglycerol; 3',5'-Cyclic AMP; D-myo-Inositol 1,4,5-trisphosphate; Sodium cation; Sphingosine 1-phosphate; 1-Phosphatidyl-1D-myo-inositol 3,5-bisphosphate; Cyclic ADP-ribose; Nicotinic acid adenine dinucleotide phosphate

Name of this pathway: Calcium signaling pathway - Pteropus alecto (black flying fox)
KEGG pathway pale04020
Class: Environmental Information Processing > Signal transduction

Ca2+ that enters the cell from the outside is a principal source of signal Ca2+. Entry of Ca2+ is driven by the presence of a large electrochemical gradient across the plasma membrane. Cells use this external source of signal Ca2+ by activating various entry channels with widely different properties. The voltage-operated channels (VOCs) are found in excitable cells and generate the rapid Ca2+ fluxes that control fast cellular processes. There are many other Ca2+-entry channels, such as the receptor-operated channels (ROCs), for example the NMDA (N-methyl-D-aspartate) receptors (NMDARs) that respond to glutamate. There also are second-messenger-operated channels (SMOCs) and store-operated channels (SOCs). The other principal source of Ca2+ for signalling is the internal stores that are located primarily in the endoplasmic/sarcoplasmic reticulum (ER/SR), in which inositol-1,4,5-trisphosphate receptors (IP3Rs) or ryanodine receptors (RYRs) regulate the release of Ca2+. The principal activator of these channels is Ca2+ itself and this process of Ca2+-induced Ca2+ release is central to the mechanism of Ca2+ signalling. Various second messengers or modulators also control the release of Ca2+. IP3, which is generated by pathways using different isoforms of phospholipase C (PLCbeta, delta, epsilon, gamma and zeta), regulates the IP3Rs. Cyclic ADP-ribose (cADPR) releases Ca2+ via RYRs. Nicotinic acid adenine dinucleotide phosphate (NAADP) may activate a distinct Ca2+ release mechanism on separate acidic Ca2+ stores. Ca2+ release via the NAADP-sensitive mechanism may also feedback onto either RYRs or IP3Rs. cADPR and NAADP are generated by CD38. This enzyme might be sensitive to the cellular metabolism, as ATP and NADH inhibit it. The influx of Ca2+ from the environment or release from internal stores causes a very rapid and dramatic increase in cytoplasmic calcium concentration, which has been widely exploited for signal transduction. Some proteins, such as troponin C (TnC) involved in muscle contraction, directly bind to and sense Ca2+. However, in other cases Ca2+ is sensed through intermediate calcium sensors such as calmodulin (CALM).

Related pathways
MAPK signaling pathway; Phosphatidylinositol signaling system; Apoptosis; Long-term potentiation; Long-term depression
